A KEGG organism pathway
Organism: Phocoenobacter skyensis (Prokaryotes > Bacteria > other Gammaproteobacteria > Phocoenobacter)
Genes are placed on KEGG's reference pathway by orthology. The organism may not use every step.

Reaction sequence 1:
Step 1: beta-D-Glucose 6-phosphate => D-Glucono-1,5-lactone 6-phosphate. beta-D-Glucose 6-phosphate + NADP+ <=> D-Glucono-1,5-lactone 6-phosphate + NADPH + H+ (R02736, EC 1.1.1.363, 1.1.1.49). Catalysed by glucose-6-phosphate 1-dehydrogenase: A6B44_02190. Alternatively: beta-D-Glucose 6-phosphate + NAD+ <=> D-Glucono-1,5-lactone 6-phosphate + NADH + H+ (R10907, EC 1.1.1.363). Catalysed by glucose-6-phosphate 1-dehydrogenase: A6B44_02190.
Step 2: D-Glucono-1,5-lactone 6-phosphate => 6-Phospho-D-gluconate. D-Glucono-1,5-lactone 6-phosphate + H2O <=> 6-Phospho-D-gluconate (R02035, EC 3.1.1.31). Catalysed by 6-phosphogluconolactonase: A6B44_02195.
Step 3: 6-Phospho-D-gluconate => D-Ribulose 5-phosphate. 6-Phospho-D-gluconate + NADP+ <=> D-Ribulose 5-phosphate + CO2 + NADPH + H+ (R01528, EC 1.1.1.44). Catalysed by 6-phosphogluconate dehydrogenase: A6B44_02215. Alternatively: 6-Phospho-D-gluconate + NAD+ <=> D-Ribulose 5-phosphate + CO2 + NADH + H+ (R10221, EC 1.1.1.343). Catalysed by 6-phosphogluconate dehydrogenase: A6B44_02215.
Step 4: D-Ribulose 5-phosphate <=> D-Xylulose 5-phosphate (R01529, EC 5.1.3.1). Catalysed by ribulose-phosphate 3-epimerase: A6B44_08120, A6B44_08660.
Step 5: From the product of step 3: D-Ribulose 5-phosphate <=> D-Ribose 5-phosphate. D-Ribose 5-phosphate <=> D-Ribulose 5-phosphate (R01056, EC 5.3.1.6). Catalysed by ribose 5-phosphate isomerase A: A6B44_09335.
Step 6: D-Ribose 5-phosphate + D-Xylulose 5-phosphate <=> Sedoheptulose 7-phosphate + D-Glyceraldehyde 3-phosphate. Sedoheptulose 7-phosphate + D-Glyceraldehyde 3-phosphate <=> D-Ribose 5-phosphate + D-Xylulose 5-phosphate (R01641, EC 2.2.1.1). Catalysed by transketolase: A6B44_02960, A6B44_09795.
Step 7: Sedoheptulose 7-phosphate + D-Glyceraldehyde 3-phosphate <=> D-Erythrose 4-phosphate + D-Fructose 6-phosphate (R08575, EC 2.2.1.2). Catalysed by transaldolase: A6B44_08610.
Step 8: D-Erythrose 4-phosphate + D-Xylulose 5-phosphate <=> D-Fructose 6-phosphate + D-Glyceraldehyde 3-phosphate. D-Fructose 6-phosphate + D-Glyceraldehyde 3-phosphate <=> D-Erythrose 4-phosphate + D-Xylulose 5-phosphate (R01067, EC 2.2.1.1). Catalysed by transketolase: A6B44_02960, A6B44_09795.
Step 9: D-Fructose 6-phosphate <=> alpha-D-Glucose 6-phosphate. alpha-D-Glucose 6-phosphate <=> D-Fructose 6-phosphate (R13199, EC 5.3.1.9). Catalysed by glucose-6-phosphate isomerase: A6B44_07830.
Step 10: alpha-D-Glucose 6-phosphate <=> beta-D-Glucose 6-phosphate (R02739, EC 5.3.1.9). Catalysed by glucose-6-phosphate isomerase: A6B44_07830.

Reaction sequence 2 (genes listed for only part of it):
Step 1: D-Ribulose 5-phosphate + Formaldehyde <=> D-arabino-Hex-3-ulose 6-phosphate. Reaction R05338. No gene is listed for this step.
Step 2: D-arabino-Hex-3-ulose 6-phosphate <=> D-Fructose 6-phosphate. Reaction R05339. No gene is listed for this step.
Step 3: D-Fructose 6-phosphate => D-Fructose 1,6-bisphosphate. ATP + D-Fructose 6-phosphate <=> ADP + D-Fructose 1,6-bisphosphate (R00756, EC 2.7.1.11). Catalysed by 6-phosphofructokinase 1: A6B44_05825.
Step 4: D-Fructose 1,6-bisphosphate <=> D-Glyceraldehyde 3-phosphate. D-Fructose 1,6-bisphosphate <=> Glycerone phosphate + D-Glyceraldehyde 3-phosphate (R01068, EC 4.1.2.13). Catalysed by fructose-bisphosphate aldolase, class II: A6B44_08130.

Further reactions:
- 2-Dehydro-3-deoxy-6-phospho-D-gluconate <=> D-Glyceraldehyde 3-phosphate + Pyruvate (R05605, EC 4.1.2.14). Catalysed by 2-dehydro-3-deoxyphosphogluconate aldolase / (4S)-4-hydroxy-2-oxoglutarate aldolase: A6B44_00550.
- D-Ribose 5-phosphate <=> 5-Phospho-alpha-D-ribose 1-diphosphate. ATP + D-Ribose 5-phosphate <=> AMP + 5-Phospho-alpha-D-ribose 1-diphosphate (R01049, EC 2.7.6.1). Catalysed by ribose-phosphate pyrophosphokinase: A6B44_05740.
- D-Fructose 1,6-bisphosphate => D-Fructose 6-phosphate. D-Fructose 1,6-bisphosphate + H2O <=> D-Fructose 6-phosphate + Orthophosphate (R00762, EC 3.1.3.11). Catalysed by fructose-1,6-bisphosphatase I: A6B44_02460.
- alpha-D-Glucose 6-phosphate <=> beta-D-Fructose 6-phosphate (R02740, EC 5.3.1.9). Catalysed by glucose-6-phosphate isomerase: A6B44_07830.
- D-Glucono-1,5-lactone => D-Gluconic acid. D-Glucono-1,5-lactone + H2O <=> D-Gluconic acid (R01519, EC 3.1.1.17). Catalysed by gluconolactonase: A6B44_10515.
- D-Ribose <=> D-Ribose 5-phosphate. ATP + D-Ribose <=> ADP + D-Ribose 5-phosphate (R01051, EC 2.7.1.15). Catalysed by ribokinase: A6B44_09685.
- 2-Deoxy-D-ribose 5-phosphate <=> D-Glyceraldehyde 3-phosphate. 2-Deoxy-D-ribose 5-phosphate <=> D-Glyceraldehyde 3-phosphate + Acetaldehyde (R01066, EC 4.1.2.4). Catalysed by deoxyribose-phosphate aldolase: A6B44_07070.
- Deoxyribose <=> 2-Deoxy-D-ribose 5-phosphate. 2-Deoxy-D-ribose 5-phosphate + ADP <=> Deoxyribose + ATP (R02750, EC 2.7.1.15). Catalysed by ribokinase: A6B44_09685.

Compounds on the reference map, across all species:
Pyruvate; D-Glucose; D-Fructose 6-phosphate; D-Ribose 5-phosphate; D-Glyceraldehyde 3-phosphate; 5-Phospho-alpha-D-ribose 1-diphosphate; D-Ribose; 3-Phospho-D-glycerate; D-Glucono-1,5-lactone; D-Ribulose 5-phosphate; 2-Dehydro-3-deoxy-D-gluconate; beta-D-Glucose; D-Xylulose 5-phosphate; D-Gluconic acid; D-Glycerate; D-Erythrose 4-phosphate; 6-Phospho-D-gluconate; D-Fructose 1,6-bisphosphate; D-Glyceraldehyde; alpha-D-Ribose 1-phosphate; 2-Phospho-D-glycerate; alpha-D-Glucose 6-phosphate; 2-Deoxy-D-ribose 1-phosphate; 2-Deoxy-D-ribose 5-phosphate; D-Ribose 1,5-bisphosphate; beta-D-Glucose 6-phosphate; D-Ribulose 1,5-bisphosphate; 6-Phospho-2-dehydro-D-gluconate; D-Glucono-1,5-lactone 6-phosphate; Deoxyribose; Sedoheptulose; 2-Amino-2-deoxy-D-gluconate; 2-Dehydro-3-deoxy-6-phospho-D-gluconate; Sedoheptulose 7-phosphate; D-arabino-Hex-3-ulose 6-phosphate; 2-Keto-D-gluconic acid; D-Glucosaminate-6-phosphate

Name of this pathway: Pentose phosphate pathway - Phocoenobacter skyensis
KEGG pathway psky00030
Class: Metabolism > Carbohydrate metabolism

The pentose phosphate pathway is a process of glucose turnover that produces NADPH as reducing equivalents and pentoses as essential parts of nucleotides. There are two different phases in the pathway. One is irreversible oxidative phase in which glucose-6P is converted to ribulose-5P by oxidative decarboxylation, and NADPH is generated. The other is reversible non-oxidative phase in which phosphorylated sugars are interconverted to generate xylulose-5P, ribulose-5P, and ribose-5P. Phosphoribosyl pyrophosphate (PRPP) formed from ribose-5P is an activated compound used in the biosynthesis of histidine and purine/pyrimidine nucleotides. This pathway map also shows the Entner-Doudoroff pathway where 6-P-gluconate is dehydrated and then cleaved into pyruvate and glyceraldehyde-3P.

Modules complete in this genome:
- Pentose phosphate pathway (Pentose phosphate cycle) (M00004)
- PRPP biosynthesis, ribose-5P => PRPP (M00005)
- Pentose phosphate pathway, oxidative phase, glucose-6P => ribulose-5P (M00006)
- Pentose phosphate pathway, non-oxidative phase, fructose-6P => ribose-5P (M00007)

Related pathways:
- Glycolysis / Gluconeogenesis; Pentose and glucuronate interconversions; Galactose metabolism; Purine metabolism; Pyrimidine metabolism; Glyoxylate and dicarboxylate metabolism; Vitamin B6 metabolism
